Organism: Triticum turgidum
Source: MapMan bin assignment (PLAZA 5.0)

Genes assigned to this bin (2):
- TRITD5Av1G158680
- TRITD5Bv1G147040

MapMan bin: Protein biosynthesis > translation initiation > Pre-Initiation Complex (PIC) module > eIF3 mRNA-to-PIC binding complex > component eIF3e
Identifier: 17.4.1.3.5
Parent bin: Protein biosynthesis > translation initiation > Pre-Initiation Complex (PIC) module > eIF3 mRNA-to-PIC binding complex
